Tyrosine metabolism - Sphingobium xenophagum
KEGG pathway shyd00350
Organism: Sphingobium xenophagum (Prokaryotes > Bacteria > Alphaproteobacteria > Sphingobium)
Projected from a reference pathway through KEGG orthologs, so not all of it need apply to this organism.
Class: Metabolism > Amino acid metabolism

Tyrosine degradation, tyrosine => homogentisate (module M00044, partly present)
1. L-Tyrosine <=> 3-(4-Hydroxyphenyl)pyruvate. L-Tyrosine + 2-Oxoglutarate <=> 3-(4-Hydroxyphenyl)pyruvate + L-Glutamate (R00734, EC 2.6.1.1, 2.6.1.9). Catalysed by aspartate aminotransferase: CJD35_08795; histidinol-phosphate aminotransferase: CJD35_04285, CJD35_09420, CJD35_09425.
2. 3-(4-Hydroxyphenyl)pyruvate => Homogentisate. 3-(4-Hydroxyphenyl)pyruvate + Oxygen <=> Homogentisate + CO2 (R02521, EC 1.13.11.27). Catalysed by 4-hydroxyphenylpyruvate dioxygenase: hppD (CJD35_07375).
3. Homogentisate => 4-Maleylacetoacetate. Homogentisate + Oxygen <=> 4-Maleylacetoacetate (R02519, EC 1.13.11.5). Catalysed by homogentisate 1,2-dioxygenase: CJD35_07380.
4. 4-Maleylacetoacetate <=> 4-Fumarylacetoacetate (R03181, EC 5.2.1.2). Catalysed by maleylacetoacetate isomerase: maiA (CJD35_07960).
5. 4-Fumarylacetoacetate => Acetoacetate + Fumarate. Acetoacetate + Fumarate <=> 4-Fumarylacetoacetate + H2O (R01364, EC 3.7.1.2). Catalysed by fumarylacetoacetase: fahA (CJD35_07385).

Further reactions
2-Hydroxy-5-carboxymethylmuconate semialdehyde <=> 5-Carboxymethyl-2-hydroxymuconate. 2-Hydroxy-5-carboxymethylmuconate semialdehyde + NAD+ + H2O <=> 5-Carboxymethyl-2-hydroxymuconate + NADH + H+ (R04418, EC 1.1.1.312). Catalysed by 2-hydroxy-4-carboxymuconate semialdehyde hemiacetal dehydrogenase: CJD35_16830, CJD35_19590.
3,4-Dihydroxyphenylacetaldehyde => 3,4-Dihydroxyphenylacetate. 3,4-Dihydroxyphenylacetaldehyde + NAD+ + H2O <=> 3,4-Dihydroxyphenylacetate + NADH + H+ (R03300, EC 1.2.1.39). Catalysed by phenylacetaldehyde dehydrogenase: CJD35_15010, CJD35_16660.
4-Hydroxyphenylacetaldehyde <=> 4-Hydroxyphenylacetate. 4-Hydroxyphenylacetaldehyde + NAD+ + H2O <=> 4-Hydroxyphenylacetate + NADH + H+ (R02695, EC 1.2.1.39). Catalysed by phenylacetaldehyde dehydrogenase: CJD35_15010, CJD35_16660.
2,5-Dihydroxybenzoate => Maleylpyruvate. 2,5-Dihydroxybenzoate + Oxygen <=> Maleylpyruvate (R02656, EC 1.13.11.4). Catalysed by gentisate 1,2-dioxygenase: gtdA (CJD35_07950).
3-Fumarylpyruvate => Pyruvate + Fumarate. 3-Fumarylpyruvate + H2O <=> Fumarate + Pyruvate (R01085, EC 3.7.1.20). Catalysed by fumarylpyruvate hydrolase: CJD35_07955.
4-Hydroxyphenylacetaldehyde => 4-Hydroxyphenylethanol. 4-Hydroxyphenylethanol + NAD+ <=> 4-Hydroxyphenylacetaldehyde + NADH + H+ (R04304, EC 1.1.1.90). Catalysed by aryl-alcohol dehydrogenase: CJD35_17590.
2-Hydroxy-5-carboxymethylmuconate semialdehyde <=> 5-Carboxymethyl-2-hydroxymuconate. 2-Hydroxy-5-carboxymethylmuconate semialdehyde + NADP+ + H2O <=> 5-Carboxymethyl-2-hydroxymuconate + NADPH + H+ (R04419, EC 1.1.1.312). Catalysed by 2-hydroxy-4-carboxymuconate semialdehyde hemiacetal dehydrogenase: CJD35_16830, CJD35_19590.
Succinate semialdehyde => Succinate. Succinate semialdehyde + NAD+ + H2O <=> Succinate + NADH + H+ (R00713, EC 1.2.1.16). Catalysed by succinate-semialdehyde dehydrogenase / glutarate-semialdehyde dehydrogenase: gabD (CJD35_14970), gabD (CJD35_16580), gabD (CJD35_16755), CJD35_17735, gabD (CJD35_19605).
Succinate semialdehyde => Succinate. Succinate semialdehyde + NADP+ + H2O <=> Succinate + NADPH + H+ (R00714, EC 1.2.1.16, 1.2.1.79). Catalysed by succinate-semialdehyde dehydrogenase / glutarate-semialdehyde dehydrogenase: gabD, CJD35_17735.
3,4-Dihydroxyphenylethyleneglycol <=> 3,4-Dihydroxymandelaldehyde. 3,4-Dihydroxyphenylethyleneglycol + NAD+ <=> 3,4-Dihydroxymandelaldehyde + NADH + H+ (R04880, EC 1.1.1.1). Catalysed by S-(hydroxymethyl)glutathione dehydrogenase / alcohol dehydrogenase: CJD35_01340, CJD35_12525, CJD35_18215, CJD35_21330.
